Pathway: Pyrimidine metabolism - Cellulomonas chengniuliangii
KEGG pathway cche00240
Organism: Cellulomonas chengniuliangii (Prokaryotes > Bacteria > Actinomycetota > Cellulomonas)
Derived from the reference map by orthology, which does not show that the pathway is active here.
Class: Metabolism > Nucleotide metabolism

Pyrimidine deoxyribonucleotide biosynthesis, UDP => dTTP (module M00938, complete in this genome):
1. UDP => dUDP. dUDP + Thioredoxin disulfide + H2O <=> Thioredoxin + UDP (R02018, EC 1.17.4.1). Catalysed by ribonucleoside-diphosphate reductase alpha chain: nrdE (NP064_15380); ribonucleoside-diphosphate reductase beta chain: nrdF (NP064_15375).
2. dUDP <=> dUTP. ATP + dUDP <=> ADP + dUTP (R02331, EC 2.7.4.6). Catalysed by nucleoside-diphosphate kinase: ndk (NP064_10445).
3. dUTP => dUMP. dUTP + H2O <=> dUMP + Diphosphate (R02100, EC 3.6.1.23). Catalysed by dUTP diphosphatase: dut (NP064_08735).
4. dUMP => dTMP. dUMP + 5,10-Methylenetetrahydrofolate <=> Dihydrofolate + dTMP (R02101, EC 2.1.1.45). Catalysed by thymidylate synthase: NP064_10105.
5. dTMP => dTDP. ATP + dTMP <=> ADP + dTDP (R02094, EC 2.7.4.9). Catalysed by dTMP kinase: tmk (NP064_02410), tmk (NP064_15720).
6. dTDP <=> dTTP. ATP + dTDP <=> ADP + dTTP (R02093, EC 2.7.4.6). Catalysed by nucleoside-diphosphate kinase: ndk.

Pyrimidine ribonucleotide biosynthesis, UMP => UDP/UTP,CDP/CTP (module M00052, complete in this genome):
1. UMP <=> UDP. ATP + UMP <=> ADP + UDP (R00158, EC 2.7.4.22). Catalysed by uridylate kinase: pyrH (NP064_10315).
2. UDP <=> UTP. ATP + UDP <=> ADP + UTP (R00156, EC 2.7.4.6). Catalysed by nucleoside-diphosphate kinase: ndk.
3. UTP => CTP. ATP + UTP + Ammonia <=> ADP + Orthophosphate + CTP (R00571, EC 6.3.4.2). Catalysed by CTP synthase: NP064_09455. Alternatively: ATP + UTP + L-Glutamine + H2O <=> ADP + Orthophosphate + CTP + L-Glutamate (R00573, EC 6.3.4.2). Catalysed by CTP synthase: NP064_09455.
4. CTP <=> CDP. ATP + CDP <=> ADP + CTP (R00570, EC 2.7.4.6). Catalysed by nucleoside-diphosphate kinase: ndk.

Deoxyribonucleotide biosynthesis, ADP/GDP/CDP/UDP => dATP/dGTP/dCTP/dUTP (module M00053, complete in this genome):
1. ADP => dADP. dADP + Thioredoxin disulfide + H2O <=> Thioredoxin + ADP (R02017, EC 1.17.4.1). Catalysed by ribonucleoside-diphosphate reductase alpha chain: nrdE; ribonucleoside-diphosphate reductase beta chain: nrdF.
2. dADP => dATP. ATP + dADP <=> ADP + dATP (R01137, EC 2.7.4.6). Catalysed by nucleoside-diphosphate kinase: ndk.
3. New starting compound: GDP => dGDP. dGDP + Thioredoxin disulfide + H2O <=> GDP + Thioredoxin (R02019, EC 1.17.4.1). Catalysed by ribonucleoside-diphosphate reductase alpha chain: nrdE; ribonucleoside-diphosphate reductase beta chain: nrdF.
4. dGDP => dGTP. ATP + dGDP <=> ADP + dGTP (R01857, EC 2.7.4.6). Catalysed by nucleoside-diphosphate kinase: ndk.
5. New starting compound: CDP => dCDP. dCDP + Thioredoxin disulfide + H2O <=> Thioredoxin + CDP (R02024, EC 1.17.4.1). Catalysed by ribonucleoside-diphosphate reductase alpha chain: nrdE; ribonucleoside-diphosphate reductase beta chain: nrdF.
6. dCDP <=> dCTP. ATP + dCDP <=> ADP + dCTP (R02326, EC 2.7.4.6). Catalysed by nucleoside-diphosphate kinase: ndk.
7. New starting compound: UDP => dUDP. Reaction R02018 (nrdE, nrdF), as in step 1 of module M00938.
8. dUDP <=> dUTP. Reaction R02331 (ndk), as in step 2 of module M00938.

De novo pyrimidine biosynthesis, glutamine (+ PRPP) => UMP (module M00051, partly present):
1. L-Glutamine => Carbamoyl phosphate. 2 ATP + L-Glutamine + HCO3- + H2O <=> 2 ADP + Orthophosphate + L-Glutamate + Carbamoyl phosphate (R00575, EC 6.3.5.5). Catalysed by carbamoyl-phosphate synthase large subunit: carB (NP064_08035); carbamoyl-phosphate synthase small subunit: carA (NP064_08030).
2. Carbamoyl phosphate => N-Carbamoyl-L-aspartate. Carbamoyl phosphate + L-Aspartate <=> Orthophosphate + N-Carbamoyl-L-aspartate (R01397, EC 2.1.3.2). Catalysed by aspartate carbamoyltransferase catalytic subunit: NP064_08015.
3. N-Carbamoyl-L-aspartate <=> (S)-Dihydroorotate. (S)-Dihydroorotate + H2O <=> N-Carbamoyl-L-aspartate (R01993, EC 3.5.2.3). Catalysed by dihydroorotase: NP064_08020.
4. (S)-Dihydroorotate <=> Orotate. (S)-Dihydroorotate + Quinone <=> Orotate + Hydroquinone (R01868, EC 1.3.5.2). Catalysed by dihydroorotate dehydrogenase: NP064_09110.
5. Orotate + 5-Phospho-alpha-D-ribose 1-diphosphate <=> Orotidine 5'-phosphate. Orotidine 5'-phosphate + Diphosphate <=> Orotate + 5-Phospho-alpha-D-ribose 1-diphosphate (R01870, EC 2.4.2.10). Catalysed by orotate phosphoribosyltransferase: pyrE (NP064_00960).
6. Orotidine 5'-phosphate => UMP. Orotidine 5'-phosphate <=> UMP + CO2 (R00965, EC 4.1.1.23). Catalysed by orotidine-5'-phosphate decarboxylase: pyrF (NP064_08040).

Pyrimidine degradation, uracil => beta-alanine, thymine => 3-aminoisobutanoate (module M00046, partly present):
1. Uracil <=> 5,6-Dihydrouracil. Reaction R00978 or R00977. No gene is listed for this step.
2. 5,6-Dihydrouracil <=> 3-Ureidopropionate. 5,6-Dihydrouracil + H2O <=> 3-Ureidopropionate (R02269, EC 3.5.2.2). Catalysed by dihydropyrimidinase: hydA (NP064_10555).
3. 3-Ureidopropionate => beta-Alanine. 3-Ureidopropionate + H2O <=> beta-Alanine + CO2 + Ammonia (R00905, EC 3.5.1.6). Catalysed by beta-ureidopropionase: NP064_10560.
4. New starting compound: Thymine <=> (R)-5,6-Dihydrothymine. Reaction R01415 or R11026. No gene is listed for this step.
5. (R)-5,6-Dihydrothymine <=> (R)-3-Ureidoisobutyrate. (R)-5,6-Dihydrothymine + H2O <=> (R)-3-Ureidoisobutyrate (R03055, EC 3.5.2.2). Catalysed by dihydropyrimidinase: hydA.
6. (R)-3-Ureidoisobutyrate => (R)-3-Amino-2-methylpropanoate. (R)-3-Ureidoisobutyrate + H2O <=> (R)-3-Amino-2-methylpropanoate + CO2 + Ammonia (R04666, EC 3.5.1.6). Catalysed by beta-ureidopropionase: NP064_10560.

Further reactions:
3-Oxopropanoate => 3-Hydroxypropanoate. 3-Hydroxypropanoate + NADP+ <=> 3-Oxopropanoate + NADPH + H+ (R09289, EC 1.1.1.-). Catalysed by 3-hydroxypropanoate dehydrogenase: NP064_13405.
Uracil => UMP. UMP + Diphosphate <=> Uracil + 5-Phospho-alpha-D-ribose 1-diphosphate (R00966, EC 2.4.2.9). Catalysed by uracil phosphoribosyltransferase: upp (NP064_15320); pyrimidine operon attenuation protein / uracil phosphoribosyltransferase: pyrR (NP064_08010).
UMP => Uridine. UMP + H2O <=> Uridine + Orthophosphate (R00963, EC 3.1.3.5). Catalysed by 5'-nucleotidase: NP064_00975; 5'/3'-nucleotidase: NP064_01550.
Uracil <=> Pseudouridine 5'-phosphate. Uracil + D-Ribose 5-phosphate <=> Pseudouridine 5'-phosphate + H2O (R01055, EC 4.2.1.70). Catalysed by pseudouridylate synthase: NP064_00445.
Uridine => Uracil. Uridine + H2O <=> Uracil + D-Ribose (R01080, EC 3.2.2.3). Catalysed by inosine/uridine nucleosidase: NP064_00475.
dUMP => dUDP. ATP + dUMP <=> ADP + dUDP (R02098, EC 2.7.4.9). Catalysed by dTMP kinase: tmk.
dUMP => Deoxyuridine. dUMP + H2O <=> Deoxyuridine + Orthophosphate (R02102, EC 3.1.3.5). Catalysed by 5'-nucleotidase: NP064_00975; 5'/3'-nucleotidase: NP064_01550.
Deoxyuridine => dUMP. ATP + Deoxyuridine <=> ADP + dUMP (R02099, EC 2.7.1.21). Catalysed by thymidine kinase: NP064_08765.
Deoxyuridine <=> Uracil. Deoxyuridine + Orthophosphate <=> Uracil + 2-Deoxy-D-ribose 1-phosphate (R02484, EC 2.4.2.4). Catalysed by thymidine phosphorylase: NP064_04575.
dTMP => Thymidine. dTMP + H2O <=> Thymidine + Orthophosphate (R01569, EC 3.1.3.5). Catalysed by 5'-nucleotidase: NP064_00975; 5'/3'-nucleotidase: NP064_01550.
Thymidine => dTMP. ATP + Thymidine <=> ADP + dTMP (R01567, EC 2.7.1.21). Catalysed by thymidine kinase: NP064_08765.
Thymidine <=> Thymine + 2-Deoxy-D-ribose 1-phosphate. Thymidine + Orthophosphate <=> Thymine + 2-Deoxy-D-ribose 1-phosphate (R01570, EC 2.4.2.4). Catalysed by thymidine phosphorylase: NP064_04575.
dTTP => dTMP. dTTP + H2O <=> dTMP + Diphosphate (R11323, EC 3.6.1.-). Catalysed by nucleoside triphosphate pyrophosphatase: NP064_04635.
UTP => UMP. UTP + H2O <=> UMP + Diphosphate (R00662, EC 3.6.1.-). Catalysed by nucleoside triphosphate pyrophosphatase: NP064_04635.
UTP => dUTP. UTP + Formate <=> dUTP + CO2 + H2O (R11635, EC 1.1.98.6). Catalysed by ribonucleoside-triphosphate reductase (formate): NP064_14385, nrdD (NP064_15000).
CTP => CMP. CTP + H2O <=> CMP + Diphosphate (R00515, EC 3.6.1.-). Catalysed by nucleoside triphosphate pyrophosphatase: NP064_04635.
CMP => Cytidine. CMP + H2O <=> Cytidine + Orthophosphate (R00511, EC 3.1.3.5). Catalysed by 5'-nucleotidase: NP064_00975; 5'/3'-nucleotidase: NP064_01550.
CMP <=> CDP. ATP + CMP <=> ADP + CDP (R00512, EC 2.7.4.25). Catalysed by CMP/dCMP kinase: NP064_07240.
dCMP => Deoxycytidine. dCMP + H2O <=> Deoxycytidine + Orthophosphate (R01664, EC 3.1.3.5). Catalysed by 5'-nucleotidase: NP064_00975; 5'/3'-nucleotidase: NP064_01550.
dCMP <=> dCDP. ATP + dCMP <=> ADP + dCDP (R01665, EC 2.7.4.25). Catalysed by CMP/dCMP kinase: NP064_07240.
2'-Deoxy-5-hydroxymethylcytidine-5'-diphosphate => 2'-Deoxy-5-hydroxymethylcytidine-5'-triphosphate. 2'-Deoxy-5-hydroxymethylcytidine-5'-diphosphate + ATP <=> 2'-Deoxy-5-hydroxymethylcytidine-5'-triphosphate + ADP (R00139, EC 2.7.4.6). Catalysed by nucleoside-diphosphate kinase: ndk.
Deoxycytidine => Deoxyuridine. Deoxycytidine + H2O <=> Deoxyuridine + Ammonia (R02485, EC 3.5.4.5). Catalysed by cytidine deaminase: NP064_04570.
dCTP => dUTP. dCTP + H2O <=> dUTP + Ammonia (R02325, EC 3.5.4.13). Catalysed by dCTP deaminase: dcd (NP064_15505).
Cytidine => Uridine. Cytidine + H2O <=> Uridine + Ammonia (R01878, EC 3.5.4.5). Catalysed by cytidine deaminase: NP064_04570.
CTP => dCTP. CTP + Formate <=> dCTP + CO2 + H2O (R11636, EC 1.1.98.6). Catalysed by ribonucleoside-triphosphate reductase (formate): NP064_14385, nrdD.
3'-UMP => Uridine. 3'-UMP + H2O <=> Uridine + Orthophosphate (R01877, EC 3.1.3.6). Catalysed by 5'/3'-nucleotidase: NP064_01550.
3'-CMP => Cytidine. 3'-CMP + H2O <=> Cytidine + Orthophosphate (R02370, EC 3.1.3.6). Catalysed by 5'/3'-nucleotidase: NP064_01550.

Modules complete in this genome:
Pyrimidine ribonucleotide biosynthesis, UMP => UDP/UTP,CDP/CTP (M00052)
Deoxyribonucleotide biosynthesis, ADP/GDP/CDP/UDP => dATP/dGTP/dCTP/dUTP (M00053)
Pyrimidine deoxyribonucleotide biosynthesis, UDP => dTTP (M00938)
